MapMan bin: Protein modification > phosphorylation > TKL protein kinase superfamily > receptor-like protein kinase (RLCK-XIII)
Species: Oryza sativa Kitaake
Database: MapMan bin assignment (PLAZA 5.0)
Identifier: 18.4.1.43
Parent bin: Protein modification > phosphorylation > TKL protein kinase superfamily

Genes assigned to this bin (5):
- OsKitaake10g158900
- OsKitaake02g006100
- OsKitaake02g267800
- OsKitaake04g211100
- OsKitaake03g011700
